Benzoate degradation - Dyadobacter fanqingshengii
KEGG pathway dfq00362
Organism: Dyadobacter fanqingshengii (Prokaryotes > Bacteria > Bacteroidota > Dyadobacter)
The steps and any description are KEGG's general ones. This genome's genes are matched to them by orthology.
Class: Metabolism > Xenobiotics biodegradation and metabolism

Reactions
  Cyclohexane-1-carboxylate => trans-4-Hydroxycyclohexanecarboxylate. Cyclohexane-1-carboxylate + 2 Reduced ferredoxin + Oxygen + 2 H+ <=> trans-4-Hydroxycyclohexanecarboxylate + 2 Oxidized ferredoxin + H2O (R13327, EC 1.14.15.40). Catalysed by ferredoxin, 2Fe-2S: NFI81_07240.
  Catechol => 2-Hydroxymuconate semialdehyde. Catechol + Oxygen <=> 2-Hydroxymuconate semialdehyde (R00816, EC 1.13.11.2). Catalysed by catechol 2,3-dioxygenase: NFI81_01935.
  2-Hydroxymuconate <=> gamma-Oxalocrotonate (R03966, EC 5.3.2.6). Catalysed by 4-oxalocrotonate tautomerase: NFI81_04650.
  3-Oxoadipyl-CoA => Succinyl-CoA + Acetyl-CoA. Succinyl-CoA + Acetyl-CoA <=> CoA + 3-Oxoadipyl-CoA (R00829, EC 2.3.1.16). Catalysed by acetyl-CoA acyltransferase: NFI81_20575.
  3-Hydroxypimeloyl-CoA => 3-Oxopimeloyl-CoA. 3-Hydroxypimeloyl-CoA + NAD+ <=> 3-Oxopimeloyl-CoA + NADH + H+ (R05305, EC 1.1.1.35). Catalysed by 3-hydroxyacyl-CoA dehydrogenase: NFI81_20450.
  3-Oxopimeloyl-CoA => Glutaryl-CoA. 3-Oxopimeloyl-CoA + CoA <=> Glutaryl-CoA + Acetyl-CoA (R05586, EC 2.3.1.16). Catalysed by acetyl-CoA acyltransferase: NFI81_20575.
  Glutaryl-CoA => Crotonoyl-CoA. Glutaryl-CoA + Electron-transferring flavoprotein <=> Crotonoyl-CoA + Reduced electron-transferring flavoprotein + CO2 (R02488, EC 1.3.8.6). Catalysed by glutaryl-CoA dehydrogenase: NFI81_25305, NFI81_10870.
  (S)-3-Hydroxybutanoyl-CoA => Acetoacetyl-CoA. (S)-3-Hydroxybutanoyl-CoA + NADP+ <=> Acetoacetyl-CoA + NADPH + H+ (R01976, EC 1.1.1.157). Catalysed by 3-hydroxybutyryl-CoA dehydrogenase: NFI81_11020.
  Acetoacetyl-CoA => Acetyl-CoA. 2 Acetyl-CoA <=> CoA + Acetoacetyl-CoA (R00238, EC 2.3.1.16, 2.3.1.9). Catalysed by acetyl-CoA C-acetyltransferase: NFI81_09440; acetyl-CoA acyltransferase: NFI81_20575.
  3-Sulfocatechol => 2-Hydroxymuconate. 3-Sulfocatechol + Oxygen + H2O <=> 2-Hydroxymuconate + Sulfite (R07795, EC 1.13.11.2). Catalysed by catechol 2,3-dioxygenase: NFI81_01935.
